beta-Lactam resistance - Fusobacterium mortiferum
KEGG pathway fmo01501
Organism: Fusobacterium mortiferum (Prokaryotes > Bacteria > Fusobacteriota > Fusobacterium)
Projected from a reference pathway through KEGG orthologs, so not all of it need apply to this organism.
Class: Human Diseases > Drug resistance: antimicrobial

## Interactions and regulation (reference wiring, genes placed by orthology)
- C4N19_09590 [bla2] inhibits beta-Lactam antibiotics.
- beta-Lactam antibiotics inhibits C4N19_08375 [mrcA], mrdA and C4N19_12585 [tolC].

## Genes
- C4N19_08375: penicillin-binding protein [K05366; EC 2.4.99.28, 3.4.16.4]
- mrdA (C4N19_04810): penicillin-binding protein 2 [K05515; EC 3.4.16.4]
- C4N19_12585: TolC family protein [K12340]
- C4N19_09590: MBL fold metallo-hydrolase [K17837; EC 3.5.2.6]
